L-arabinose degradation via L-ribulose in Flagellimonas sediminis

Class: Carbohydrate degradation. Proteins placed by automatic annotation (unreviewed entries).

Sub-pathway: D-xylulose 5-phosphate from L-arabinose (bacterial route)
Step 1 of 3: L-arabinose isomerase (EC 5.3.1.4). Genes: araA (GTK07_09765, A0A6I5L0A6)
  beta-L-arabinopyranose = L-ribulose [RHEA:14821]
Step 2 of 3: ribulokinase (EC 2.7.1.16). Genes: GTK07_09775 (A0A6I5L3T5)
  L-ribulose + ATP = L-ribulose 5-phosphate + ADP + H(+) [RHEA:22072]
